L-kynurenine degradation in Leucosporidium creatinivorum

Class: Amino-acid degradation. Proteins placed by automatic annotation (unreviewed entries).

Sub-pathway: L-alanine and anthranilate from L-kynurenine
Step 1 of 1: kynureninase (EC 3.7.1.3). Genes: BNA5 (BCR35DRAFT_354534, A0A1Y2EH12)
  L-kynurenine + H2O = anthranilate + L-alanine + H(+) [RHEA:16813]
  3-hydroxy-L-kynurenine + H2O = 3-hydroxyanthranilate + L-alanine + H(+) [RHEA:25143]
Step 1 of 1: kynureninase (EC 3.7.1.3). Genes: BNA5 (BCR35DRAFT_317382, A0A1Y2FY96)
  3-hydroxy-L-kynurenine + H2O = 3-hydroxyanthranilate + L-alanine + H(+) [RHEA:25143]
  L-kynurenine + H2O = anthranilate + L-alanine + H(+) [RHEA:16813]
